Pathway: Phagosome - Chiloscyllium punctatum (brownbanded bambooshark)
KEGG pathway cpun04145
Organism: Chiloscyllium punctatum (brownbanded bambooshark) (Eukaryotes > Animals > other Vertebrates > Cartilaginous fishes)
Derived from the reference map by orthology, which does not show that the pathway is active here.
Class: Cellular Processes > Transport and catabolism

Interactions and regulation (reference wiring, genes placed by orthology)
The complex of eea1 + rab5b group (rab5b, 140480616 [RAB5A], 140471095 [RAB5B], 140465762 [RAB5C]) binds pik3c3.
The complex of dync1h1 group (dync1h1, dync2h1, dync1li2, 140471339 [DYNC1I], 140480503 [DYNC1I], 140482190 [DYNC1I], 140480632 [DYNC1LI]) + rab7a/140467415 [RAB7B] + rilp binds the complex of 140467257 [TUBA] group (140467257 [TUBA], 140470069 [TUBA], 140470128 [TUBA], 140470135 [TUBA], 140470136 [TUBA], 140471116 [TUBA], 140471211 [TUBA], 140471212 [TUBA], 140471292 [TUBA], 140472451 [TUBA], 140472800 [TUBA], 140481812 [TUBA], 140482452 [TUBA], 140482453 [TUBA], 140482454 [TUBA], 140482455 [TUBA], 140482458 [TUBA]) + 140455191 [TUBB] group (140455191 [TUBB], 140463113 [TUBB], 140463148 [TUBB], 140464887 [TUBB], 140469608 [TUBB], 140469609 [TUBB], 140469640 [TUBB], 140469642 [TUBB], 140476906 [TUBB], 140496400 [TUBB]).
140467257 [TUBA] group binds 140455191 [TUBB] group.

Genes
pik3c3 (140478677): phosphatidylinositol 3-kinase [K00914; EC 2.7.1.137]
pikfyve (140481988): 1-phosphatidylinositol-3-phosphate 5-kinase [K00921; EC 2.7.1.150]
pik3cb (140479027): phosphatidylinositol-4,5-bisphosphate 3-kinase catalytic subunit alpha/beta/delta [K00922; EC 2.7.1.153]
pik3cd (140486928): phosphatidylinositol-4,5-bisphosphate 3-kinase catalytic subunit alpha/beta/delta [K00922; EC 2.7.1.153]
140492434: phosphatidylinositol-4,5-bisphosphate 3-kinase catalytic subunit alpha/beta/delta [K00922; EC 2.7.1.153]
140478905: alkaline phosphatase [K01077; EC 3.1.3.1]
alpl (140487169): alkaline phosphatase [K01077; EC 3.1.3.1]
140482667: cathepsin B [K01363; EC 3.4.22.1]
140466550: procathepsin L-like [K01365; EC 3.4.22.15]
140466557: cathepsin J-like [K01365; EC 3.4.22.15]
ctsla (140486850): cathepsin La [K01365; EC 3.4.22.15]
140466548: cathepsin S [K01368; EC 3.4.22.27]
140489368: cathepsin D [K01379; EC 3.4.23.5]
ctsd (140493601): cathepsin D [K01379; EC 3.4.23.5]
140469360: dynamin 1/3 [K01528; EC 3.6.5.5]
dnm3a (140479642): dynamin 1/3 [K01528; EC 3.6.5.5]
atp6v1h (140477153): V-type H+-transporting ATPase subunit H [K02144]
atp6v1ab (140481606): V-type H+-transporting ATPase subunit A [K02145; EC 7.1.2.2]
atp6v0d1 (140453077): V-type H+-transporting ATPase subunit d [K02146]
140453467: V-type H+-transporting ATPase subunit d [K02146]
140459681: V-type H+-transporting ATPase subunit B [K02147]
atp6v1b2a (140463430): V-type H+-transporting ATPase subunit B [K02147]
140481624: V-type H+-transporting ATPase subunit B [K02147]
140465872: V-type H+-transporting ATPase subunit C [K02148]
atp6v1c1a (140477222): V-type H+-transporting ATPase subunit C [K02148]
atp6v1d (140476461): V-type H+-transporting ATPase subunit D [K02149]
atp6v1e1b (140458083): V-type H+-transporting ATPase subunit E [K02150]
atp6v1f (140466922): V-type H+-transporting ATPase subunit F [K02151]
atp6v0e2 (140463331): V-type H+-transporting ATPase subunit e [K02153]
atp6v0e1 (140492161): V-type H+-transporting ATPase subunit e [K02153]
atp6v0cb (140464530): V-type H+-transporting ATPase 16kDa proteolipid subunit [K02155]
pik3r3b (140479940): phosphoinositide-3-kinase regulatory subunit alpha/beta/delta [K02649]
pik3r1 (140496293): phosphoinositide-3-kinase regulatory subunit alpha/beta/delta [K02649]
atp6v0b (140479969): V-type H+-transporting ATPase 21kDa proteolipid subunit [K03661]
140458275: V-type H+-transporting ATPase S1 subunit [K03662]
atp6ap1la (140483788): V-type H+-transporting ATPase S1 subunit [K03662]
140489038: ras-related C3 botulinum toxin substrate 1-like [K04392]
140481859: LOW QUALITY PROTEIN: dynactin subunit 1-like [K04648]
cftr (140457837): cystic fibrosis transmembrane conductance regulator [K05031; EC 5.6.1.6]
tlr1 (140473145): (RefSeq) toll-like receptor 1 isoform X1 [K05398]
tap1 (140455509): ATP-binding cassette, subfamily B (MDR/TAP), member 2 [K05653; EC 7.4.2.14]
140464004: actin, cytoplasmic type 5 [K05692]
actb2 (140464365): (RefSeq) actin, cytoplasmic 2 [K05692]
140476837: actin-3-like [K05692]
140476838: actin, non-muscle 6.2 [K05692]
140476839: actin, non-muscle 6.2-like [K05692]
140476840: actin, non-muscle 6.2-like [K05692]
140476998: actin, cytoplasmic 2-like [K05692]
140476999: actin, cytoplasmic type 5-like [K05692]
140477000: actin, cytoplasmic-like [K05692]
140480764: integrin beta-1-like isoform X1 [K05719]
140480767: integrin beta-1-like [K05719]
syk (140487160): spleen tyrosine kinase [K05855; EC 2.7.10.2]
cd36 (140466873): (RefSeq) platelet glycoprotein 4 isoform X1 [K06259]
itgb2 (140481883): (RefSeq) integrin beta-2 isoform X1 [K06464]
140477769: integrin alpha-2-like [K06481]
140471350: LOW QUALITY PROTEIN: integrin alpha-5-like [K06484]
itgav (140482095): (RefSeq) integrin alpha-V [K06487]
140465914: integrin beta-3-like [K06493]
cd63 (140471107): (RefSeq) CD63 antigen isoform X1 [K06497]
140481794: CD63 antigen-like [K06497]
lamp1a (140486077): (RefSeq) lysosome-associated membrane glycoprotein 1a [K06528]
140492634: macrosialin-like [K06528]
lamp2 (140495930): (RefSeq) lysosome-associated membrane glycoprotein 2 isoform X1 [K06528]
mrc2 (140465918): (RefSeq) C-type mannose receptor 2 [K06560]
mrc1a (140480691): (RefSeq) macrophage mannose receptor 1 [K06560]
pla2r1 (140482261): (RefSeq) secretory phospholipase A2 receptor isoform X1 [K06560]
140467901: uncharacterized protein isoform X1 [K06563]
140467904: CD209 antigen-like protein C [K06563]
140467906: uncharacterized protein [K06563]
itgb5 (140482301): integrin beta 5 [K06588]
sec61g (140480596): protein transport protein SEC61 subunit gamma and related proteins [K07342]
140467257: tubulin alpha chain, testis-specific-like isoform X1 [K07374]
140470069: tubulin alpha-3 chain-like [K07374]
140470128: tubulin alpha-1C chain-like [K07374]
140470135: tubulin alpha chain-like [K07374]
140470136: tubulin alpha-3 chain-like [K07374]
140471116: tubulin alpha-1C chain [K07374]
140471211: tubulin alpha chain [K07374]
140471212: tubulin alpha-1A chain [K07374]
140471292: tubulin alpha chain [K07374]
140472451: tubulin alpha chain-like [K07374]
140472800: tubulin alpha chain-like [K07374]
140481812: tubulin alpha-3 chain-like [K07374]
140482452: tubulin alpha chain [K07374]
140482453: tubulin alpha-1D chain-like [K07374]
140482454: tubulin alpha-1D chain [K07374]
140482455: tubulin alpha-4A chain-like [K07374]
140482458: tubulin alpha-1D chain-like [K07374]
140455191: tubulin beta chain [K07375]
140463113: tubulin beta-4 chain-like [K07375]
140463148: tubulin beta chain-like [K07375]
140464887: tubulin beta-2A chain isoform X1 [K07375]
140469608: tubulin beta-4B chain-like [K07375]
140469609: tubulin beta-4 chain-like isoform X1 [K07375]
140469640: tubulin beta chain-like [K07375]
140469642: tubulin beta-4B chain-like isoform X1 [K07375]
140476906: tubulin beta-5 chain-like [K07375]
140496400: tubulin beta-3 chain [K07375]
rab27a (140468891): Ras-related protein Rab-27A [K07885]
rab27b (140479835): Ras-related protein Rab-27B [K07886]
140480616: Ras-related protein Rab-5A [K07887]
140471095: Ras-related protein Rab-5B [K07888]
rab5b (140482030): Ras-related protein Rab-5B [K07888]
140465762: Ras-related protein Rab-5C [K07889]
rab7a (140483569): Ras-related protein Rab-7A [K07897; EC 3.6.5.2]
140467415: Ras-related protein Rab-7B [K07898]
cyba (140496392): cytochrome b-245, alpha polypeptide [K08009]
ncf2 (140479786): neutrophil cytosolic factor 2 [K08010]
ncf4 (140489283): neutrophil cytosolic factor 4 [K08012]
pik3r4 (140464961): phosphoinositide-3-kinase, regulatory subunit 4 [K08333; EC 2.7.11.1]
becn1 (140465775): beclin [K08334]
atg7 (140483718): ubiquitin-like modifier-activating enzyme ATG7 [K08337]
atg5 (140458339): autophagy-related protein 5 [K08339]
gabarapb (140492632): GABA(A) receptor-associated protein [K08341]
gabarapl2 (140496372): GABA(A) receptor-associated protein [K08341]
atg4da (140468197): cysteine protease ATG4 [K08342; EC 3.4.22.-]
atg4b (140479164): cysteine protease ATG4 [K08342; EC 3.4.22.-]
atg4c (140479807): cysteine protease ATG4 [K08342; EC 3.4.22.-]
atg4a (140496017): cysteine protease ATG4 [K08342; EC 3.4.22.-]
atg3 (140486266): ubiquitin-like-conjugating enzyme ATG3 [K08343]
140462949: syntaxin 7 [K08488]
stx18 (140485649): syntaxin 18 [K08492]
140476588: synaptosomal-associated protein 23 [K08508]
vamp7 (140495839): vesicle-associated membrane protein 7 [K08515]
sec61b (140480563): protein transport protein SEC61 subunit beta [K09481]
140478957: toll-like receptor 2 isoform X1 [K10159]
140479674: toll-like receptor 2 type-2 [K10159]
140480023: toll-like receptor 2 [K10159]
dync1h1 (140476229): (RefSeq) cytoplasmic dynein 1 heavy chain 1 isoform X1 [K10413]
dync2h1 (140481393): (RefSeq) cytoplasmic dynein 2 heavy chain 1 isoform X1 [K10414]
140471339: cytoplasmic dynein 1 intermediate chain 2-like isoform X1 [K10415]
140480503: cytoplasmic dynein 1 intermediate chain 1 isoform X1 [K10415]
140482190: cytoplasmic dynein 1 intermediate chain 2-like isoform X1 [K10415]
140480632: cytoplasmic dynein 1 light intermediate chain 1-like [K10416]
dync1li2 (140496273): (RefSeq) cytoplasmic dynein 1 light intermediate chain 2 [K10416]
dync2li1 (140482892): (RefSeq) cytoplasmic dynein 2 light intermediate chain 1 isoform X1 [K10417]
140487871: dynein light chain 2, cytoplasmic-like [K10418]
140491513: dynein light chain 2, cytoplasmic [K10418]
140462870: dynein light chain roadblock-type 2-like [K10419]
140496295: dynein light chain roadblock-type 2 [K10419]
dynlt1a (140453427): (RefSeq) dynein light chain Tctex-type 1 isoform X1 [K10420]
140482605: dynein light chain Tctex-type 1-like [K10420]
dynlt3 (140486237): (RefSeq) dynein light chain Tctex-type 3 [K10420]
dctn3 (140479248): (RefSeq) dynactin subunit 3 [K10425]
dctn4 (140491878): (RefSeq) LOW QUALITY PROTEIN: dynactin subunit 4 [K10426]
dctn5 (140464271): (RefSeq) dynactin subunit 5 isoform X1 [K10427]
dctn6 (140485746): (RefSeq) dynactin subunit 6 [K10428]
map1lc3c (140457095): (RefSeq) microtubule-associated proteins 1A\/1B light chain 3C [K10435]
140462883: microtubule-associated protein 1 light chain 3 alpha [K10435]
140482581: microtubule-associated protein 1 light chain 3 alpha-like [K10435]
map1lc3b (140496416): (RefSeq) microtubule-associated proteins 1A\/1B light chain 3B isoform X1 [K10435]
140453871: aminopeptidase Ey-like [K11140; EC 3.4.11.2]
140453872: aminopeptidase Ey-like [K11140; EC 3.4.11.2]
anpepb.1 (140469140): (RefSeq) alanyl (membrane) aminopeptidase b, tandem duplicate 1 [K11140; EC 3.4.11.2]
hgs (140464093): hepatocyte growth factor-regulated tyrosine kinase substrate [K12182]
eea1 (140466755): early endosome antigen 1 [K12478]
nos1 (140487899): nitric-oxide synthase, brain [K13240; EC 1.14.13.39]
140495790: nitric-oxide synthase, brain [K13240; EC 1.14.13.39]
vamp2 (140479037): vesicle-associated membrane protein 2 [K13504]
vamp3 (140486992): vesicle-associated membrane protein 3 [K13505]
stx12 (140453403): syntaxin 12/13 [K13813]
rilp (140491456): Rab-interacting lysosomal protein [K13883]
scarb1 (140488016): scavenger receptor class B, member 1 [K13885]
140488018: scavenger receptor class B, member 1 [K13885]
140485879: lysozyme C-1-like [K13915; EC 3.2.1.17]
140486520: lysozyme C-1-like [K13915; EC 3.2.1.17]
actr1b (140459652): (RefSeq) actin related protein 1B [K16575]
140463311: LOW QUALITY PROTEIN: alpha-centractin-like [K16575]
actr10 (140476348): (RefSeq) actin-related protein 10 [K16576]
thbs1b (140476452): thrombospondin 1 [K16857]
atg16l1 (140479092): autophagy-related protein 16-1 [K17890]
rubcn (140478855): run domain Beclin-1 interacting and cysteine-rich containing protein [K19330]
rabgef1 (140491441): Rab5 GDP/GTP exchange factor [K20131]
osbpl2b (140462921): oxysterol-binding protein-related protein 1/2 [K20174]
osbpl1a (140476850): oxysterol-binding protein-related protein 1/2 [K20174]
vps11 (140494246): vacuolar protein sorting-associated protein 11 [K20179]
vps16 (140482029): vacuolar protein sorting-associated protein 16 [K20180]
vps18 (140476585): vacuolar protein sorting-associated protein 18 [K20181]
vps33a (140487966): vacuolar protein sorting-associated protein 33A [K20182]
vps41 (140477377): vacuolar protein sorting-associated protein 41 [K20184]
mon1a (140483627): vacuolar fusion protein MON1 [K20195]
uvrag (140481119): UV radiation resistance-associated gene protein [K21249]
cybb (140486236): NADPH oxidase 2 [K21421; EC 1.-.-.-]
140495819: NADPH oxidase 2 [K21421; EC 1.-.-.-]
hvcn1 (140487996): voltage-gated hydrogen channel 1 [K22644]
140468236: dynamin 2 [K23484; EC 3.6.5.5]
140463142: bactericidal permeability-increasing protein-like [K25374]
140463176: bactericidal permeability-increasing protein-like [K25374]
ccz1 (140464570): vacuolar fusion protein CCZ1, animal type [K27045]
gapvd1 (140469342): GTPase-activating protein and VPS9 domain-containing protein 1 [K27566]
